2-oxoglutarate decarboxylation to succinyl-CoA

Organism: Zea mays
Source: CornCyc table of 20230103 (computationally predicted pathway/genome database)

Identifier: PWY-5084
Synonyms: 2-oxoglutarate dehydrogenase complex; 2-ketoglutarate dehydrogenase complex; 2-oxoglutarate dehydrogenase system; 2-ketoglutarate dehydrogenase system; α-ketoglutarate dehydrogenase system
Pathway class: Respiration
Evidence in the reference record: experimental

Summary (from the reference record of this pathway):
General Information: 2-oxo acid dehydrogenase complexes convert 2-oxo acids to the corresponding acyl-CoA derivatives and produce NADH and CO2 in an irreversible reaction. Five members of this family are known at present, including the pyruvate decarboxylase complex (PDHC, see pyruvate decarboxylation to acetyl CoA), the α-ketoglutarate dehydrogenase complex (OGDHC; this pathway) and the glycine decarboxylase complex (GDHC; see photorespiration). They all function at strategic points in (usually aerobic) catabolic pathways and are subject to stringent control [PMID 9655933]. With the exception of GDHC, the 2-oxo acid dehydrogenase complexes share a common structure. They consist of three main components, namely a 2-oxo acid dehydrogenase (E1), a dihydrolipoamide acyltransferase (E2), and dihydrolipoamide dehydrogenase (E3). In mitochondria, the E1 component is a heterodimer composed of two subunits. E1, which contains a thiamin diphosphate cofactor, catalyzes the binding of the 2-oxo acid to the lipoyl group of E2, which then transfers an acyl group (the nature of the acyl group depends on the particular enzyme) to coenzyme A, forming an acyl-CoA, while reducing the lipoyl group to dihydrolipoyl. E3 then transfers the protons to NAD+, forming NADH and restoring the dihydrolipoyllysine group back to lipoyllysine. The pathway illustrated here presents the reactions catalyzed by the α-ketoglutarate dehydrogenase complex, a key enzyme of the TCA cycle II (plants and fungi). These reactions are summarized by the general reaction 2-oxoglutarate + coenzyme A + NAD+ → succinyl-CoA + CO2 + NADH.

Reactions in order:
1. 2-oxoglutarate + a [2-oxoglutarate dehydrogenase E2 protein] N6-lipoyl-L-lysine + H+ => a [2-oxoglutarate dehydrogenase E2 protein] N6-S-succinyldihydrolipoyl-L-lysine + CO2 (EC 1.2.4.2; 2OXOGLUTDECARB-RXN)
   enzyme: 2-oxoglutarate decarboxylase, encoded by Zm00001eb085340, Zm00001eb271700, Zm00001eb395670, Zm00001eb421170
   follows step 3
2. coenzyme A + a [2-oxoglutarate dehydrogenase E2 protein] N6-S-succinyldihydrolipoyl-L-lysine => succinyl-CoA + a [2-oxoglutarate dehydrogenase E2 protein] N6-dihydrolipoyl-L-lysine (EC 2.3.1.61; RXN0-1147)
   enzyme: dihydrolipoyltranssuccinylase, encoded by Zm00001eb085130, Zm00001eb421290
3. a [2-oxoglutarate dehydrogenase E2 protein] N6-dihydrolipoyl-L-lysine + NAD+ => a [2-oxoglutarate dehydrogenase E2 protein] N6-lipoyl-L-lysine + NADH + H+ (EC 1.8.1.4; RXN-7716)
   enzyme: dihydrolipoyl dehydrogenase, encoded by Zm00001eb345610, Zm00001eb340900, Zm00001eb340590, Zm00001eb282480, Zm00001eb131070

Genes (11): Zm00001eb085340, Zm00001eb271700, Zm00001eb395670, Zm00001eb421170, Zm00001eb085130, Zm00001eb421290, Zm00001eb345610, Zm00001eb340900, Zm00001eb340590, Zm00001eb282480, Zm00001eb131070
